A KEGG organism pathway
Organism: Tripterygium wilfordii (thunder duke vine) (Eukaryotes > Plants > Eudicots > Bittersweet family)
Genes are placed on KEGG's reference pathway by orthology. The organism may not use every step.

Genes:
* 119980955: elongation factor 1-alpha-like [K03231]
* 119988845: elongation factor 1-alpha-like [K03231]
* 119991131: elongation factor 1-alpha-like [K03231]
* 119991201: elongation factor 1-alpha-like [K03231]
* 120002120: elongation factor 1-alpha [K03231]
* 120005736: elongation factor 1-alpha [K03231]
* 120013858: elongation factor 1-alpha-like [K03231]
* 120013868: elongation factor 1-alpha-like [K03231]
* 119991848: 60S ribosomal export protein NMD3-like isoform X1 [K07562]
* 120011075: 60S ribosomal export protein NMD3-like [K07562]
* 119993325: GTP-binding nuclear protein Ran-3 [K07936]
* 119995951: GTP-binding nuclear protein Ran1B-like [K07936]
* 120005129: GTP-binding nuclear protein Ran-3-like [K07936]
* 120005825: GTP-binding nuclear protein Ran-A1-like [K07936]
* 119988481: nuclear-pore anchor-like isoform X1 [K09291]
* 119993440: ATP-dependent RNA helicase UAP56/SUB2 [K12812; EC 5.6.2.7]
* 120005617: ATP-dependent RNA helicase UAP56/SUB2 [K12812; EC 5.6.2.7]
* 120007582: ATP-dependent RNA helicase UAP56/SUB2 [K12812; EC 5.6.2.7]
* 119995016: apoptotic chromatin condensation inducer in the nucleus [K12875]
* 119998716: apoptotic chromatin condensation inducer in the nucleus [K12875]
* 120013388: apoptotic chromatin condensation inducer in the nucleus [K12875]
* 119980066: RNA-binding protein 8A [K12876]
* 119993404: RNA-binding protein 8A [K12876]
* 119996740: RNA-binding protein 8A [K12876]
* 119982162: protein mago nashi [K12877]
* 120004104: protein mago nashi [K12877]
* 119980487: THO complex subunit 1 [K12878]
* 119984340: THO complex subunit 2 [K12879]
* 119985168: THO complex subunit 3 [K12880]
* 119988090: THO complex subunit 3 [K12880]
* 119990191: THO complex subunit 4 [K12881]
* 119992201: THO complex subunit 4 [K12881]
* 119992290: THO complex subunit 4 [K12881]
* 119999147: THO complex subunit 4 [K12881]
* 120002746: THO complex subunit 4 [K12881]
* 120011953: THO complex subunit 4 [K12881]
* 120013447: THO complex subunit 4 [K12881]
* 119985915: nuclear cap-binding protein subunit 1 [K12882]
* 120003998: nuclear cap-binding protein subunit 1 [K12882]
* 119982956: nuclear cap-binding protein subunit 2 [K12883]
* 120003881: nuclear cap-binding protein subunit 2 [K12883]
* 119995684: eukaryotic initiation factor 4A-3-like [K13025; EC 5.6.2.7]
* 119998168: eukaryotic initiation factor 4A-3 [K13025; EC 5.6.2.7]
* 120013239: eukaryotic initiation factor 4A-3-like [K13025; EC 5.6.2.7]
* 119982893: pinin [K13114]
* 119984636: pinin [K13114]
* 120003935: pinin [K13114]
* 119985049: snurportin-1 [K13151]
* 119991990: serine/arginine repetitive matrix protein 1 [K13171]
* 120001909: serine/arginine repetitive matrix protein 1 [K13171]
* 119992964: THO complex subunit 6 [K13175]
* 119991113: protein transport protein SEC13 homolog B-like [K14004]
* 119995180: protein transport protein SEC13 homolog B-like [K14004]
* 120001063: protein transport protein SEC13 homolog B [K14004]
* 120015890: exportin-T [K14288]
* 120009510: exportin-5 [K14289]
* 119993378: protein EXPORTIN 1A-like [K14290]
* 119995921: protein EXPORTIN 1A-like [K14290]
* 120016868: protein EXPORTIN 1A isoform X1 [K14290]
* 119980881: importin subunit beta-1-like [K14293]
* 119987418: importin subunit beta-1-like [K14293]
* 119989394: importin subunit beta-1-like [K14293]
* 119998766: importin subunit beta-1-like [K14293]
* 120016036: importin subunit beta-1-like [K14293]
* 119982253: partner of Y14 and mago [K14294]
* 120003754: partner of Y14 and mago [K14294]
* 119980551: nuclear pore complex protein NUP98A-like isoform X1 [K14297]
* 120010835: nuclear pore complex protein NUP96 [K14297]
* 119983876: protein RAE1-like [K14298]
* 120017003: protein SEH1 [K14299]
* 120007560: nuclear pore complex protein Nup133 [K14300]
* 119982494: nuclear pore complex protein Nup107 [K14301]
* 119984131: nuclear pore complex protein Nup160 [K14303]
* 120005894: nuclear pore complex protein Nup85 [K14304]
* 120004785: nuclear pore complex protein Nup43 [K14305]
* 119984430: nuclear pore complex protein Nup62 [K14306]
* 119999109: nucleoporin p58/p45 [K14307]
* 119995271: nuclear pore complex protein Nup93 [K14309]
* 119997193: nuclear pore complex protein Nup205 [K14310]
* 120001936: nuclear pore complex protein Nup188 [K14311]
* 119991707: nuclear pore complex protein Nup155 [K14312]
* 120006901: nuclear pore complex protein Nup53 [K14313]
* 120008881: nuclear pore complex protein Nup210 [K14314]
* 119986424: nucleoporin NDC1 [K14315]
* 119995941: nuclear pore complex protein Nup214 [K14317]
* 120012824: nuclear pore complex protein Nup88 [K14318]
* 120015246: RAN GTPase-activating protein 2-like [K14319]
* 119995044: aladin [K14320]
* 119993376: nucleoporin-like protein 2 [K14321]
* 119983522: histone deacetylase complex subunit SAP18 [K14324]
* 120003309: histone deacetylase complex subunit SAP18 [K14324]
* 119984972: RNA-binding protein with serine-rich domain 1 [K14325]
* 119987955: RNA-binding protein with serine-rich domain 1 [K14325]
* 119980910: regulator of nonsense transcripts 1 [K14326; EC 5.6.2.5, 5.6.2.3]
* 119987045: regulator of nonsense transcripts 1 [K14326; EC 5.6.2.5, 5.6.2.3]
* 120016903: regulator of nonsense transcripts 1 [K14326; EC 5.6.2.5, 5.6.2.3]
* 119980985: regulator of nonsense transcripts 2 [K14327]
* 119989042: regulator of nonsense transcripts 2 [K14327]
* 119982803: regulator of nonsense transcripts 3 [K14328]
* 119984116: regulator of nonsense transcripts 3 [K14328]
* 120003918: regulator of nonsense transcripts 3 [K14328]
* 119991997: importin subunit alpha-like [K15042]
* 120011992: exportin-7-like isoform X1 [K18460]
* 119992848: ATP-dependent RNA helicase DDX19/DBP5 [K18655; EC 5.6.2.7]
* 120013776: ATP-dependent RNA helicase DDX19/DBP5 [K18655; EC 5.6.2.7]
* 119999450: nucleoporin GLE1 [K18723]
* 119990659: transportin-1-like isoform X1 [K18752]
* 120015592: transportin-1-like isoform X1 [K18752]
* 119998475: importin-4 [K20221]
* 119993042: importin-5-like [K20222]
* 119993387: importin-5 [K20222]
* 119997093: importin-5-like [K20222]
* 119997381: importin-5-like isoform X1 [K20222]
* 119997382: importin-5-like isoform X1 [K20222]
* 120016686: importin-5-like [K20222]
* 119980232: importin beta-like SAD2 [K20223]
* 119988995: importin beta-like SAD2 [K20223]
* 120005857: importin beta-like SAD2 [K20223]
* 120002765: importin-9 [K20224]
* 119985034: transmembrane protein 33 homolog [K20724]
* 119999060: uncharacterized protein LOC119999060 [K20724]
* 120008914: exportin-4 [K25203]

Name of this pathway: Nucleocytoplasmic transport - Tripterygium wilfordii (thunder duke vine)
KEGG pathway twl03013
Class: Genetic Information Processing > Translation

The exchange of molecules between the nucleus and cytoplasm is mediated through nuclear pore complexes (NPCs) embedded in the nuclear envelope. The NPC is composed of highly conserved, distinct structural modules: the inner pore ring, the cytoplasmic and nuclear rings as well as the cytoplasmic filaments and the nuclear basket. Nuclear transport receptors (e.g. importins and exportins) mediate translocation of cargos through the NPC. Cargo proteins harbouring a nuclear export signal (NES) bind to exportins and Ran-GTP to form an export complex in the nucleoplasm. Nuclear export of bulk mRNA is provided by the non-karyopherin transport proteins TAP-p15 in a Ran-GTP-independent manner. Several EJC factors are known to function in mRNA export.
